Minicystis-rosea (paromita98/RECONSTRUCTION-OF-GENOME-SCALE-METABOLIC-MODEL): vitamin K-epoxide cycle
Organism: Minicystis rosea
10 reactions.

1. quinone reductase (rxn05747_c0), EC 1.6.5.2
   H+ + NADH + Menaquinone 7 => NAD + mql7  (cytosol)

2. NADH:quinone oxidoreductase (rxn07251_c0), EC 1.6.5.2
   H+ + NADH + Chinone => NAD + Quinol  (cytosol)

3. quinone reductase (rxn08976_c0), EC 1.6.5.2
   H+ + NADH + 2-Demethylmenaquinone 8 => NAD + 2-Demethylmenaquinol 8  (cytosol)

4. quinone reductase (rxn08977_c0), EC 1.6.5.2
   H+ + NADPH + Ubiquinone-8 => NADP + Ubiquinol-8  (cytosol)

5. quinone reductase (rxn08979_c0), EC 1.6.5.2
   H+ + NADPH + 2-Demethylmenaquinone 8 => NADP + 2-Demethylmenaquinol 8  (cytosol)

6. quinone reductase (rxn10995_c0), EC 1.6.5.2
   H+ + NADPH + Menaquinone6 => NADP + Menaquinol6  (cytosol)

7. quinone reductase (rxn36796_c0), EC 1.6.5.2
   H+ + NADPH + 2-demethylmenaquinone-6 => NADP + 2-[(2E,6E,10E,14E,18E)-3,7,11,15,19,23-hexamethyltetracosa-2,6,10,14,18,22-hexaen-1-yl]naphthalene-1,4-diol  (cytosol)

8. quinone reductase (rxn36797_c0), EC 1.6.5.2
   H+ + NADH + 2-demethylmenaquinone-6 => NAD + 2-[(2E,6E,10E,14E,18E)-3,7,11,15,19,23-hexamethyltetracosa-2,6,10,14,18,22-hexaen-1-yl]naphthalene-1,4-diol  (cytosol)

9. quinone reductase (rxn36810_c0), EC 1.6.5.2
   H+ + NADH + Menaquinone6 => NAD + Menaquinol6  (cytosol)

10. quinone reductase (rxn36919_c0), EC 1.6.5.2
   H+ + NADH + Ubiquinone-8 => NAD + Ubiquinol-8  (cytosol)